Bacterial chemotaxis - Silicimonas algicola
KEGG pathway salo02030
Organism: Silicimonas algicola (Prokaryotes > Bacteria > Alphaproteobacteria > Silicimonas)
Genes are placed on KEGG's reference pathway by orthology. The organism may not use every step.
Class: Cellular Processes > Cell motility

Interactions and regulation (reference wiring, genes placed by orthology):
  Key: -> activation, -| inhibition, => induced expression, =| repressed expression, --- binding, -+- dissociation, ..> indirect effect, -/- lost interaction, ... state change.
  EF888_11280 [cheD] -> EF888_01835 [mcp]/EF888_10120 [mcp]/EF888_11985 [mcp]
  EF888_01835 [mcp]/EF888_10120 [mcp]/EF888_11985 [mcp] -> EF888_12315 [cheW]
  EF888_10305 [cheR] group (EF888_10305 [cheR], EF888_12320 [cheR], EF888_06895 [cheBR], EF888_15910 [cheBR]) -> EF888_01835 [mcp]/EF888_10120 [mcp]/EF888_11985 [mcp] (methylation, inhibition)
  cheB/EF888_06895 [cheBR]/EF888_15910 [cheBR] -> EF888_01835 [mcp]/EF888_10120 [mcp]/EF888_11985 [mcp] (demethylation, inhibition)
  EF888_12305 [cheY]/EF888_12325 [cheY] ..> EF888_09975 [fliM]
  EF888_09975 [fliM] ..> EF888_21550 [motB]
  D-Ribose -> EF888_05515 [rbsB] group (EF888_05515 [rbsB], EF888_08000 [rbsB], EF888_10835 [rbsB], EF888_14420 [rbsB], EF888_15950 [rbsB], EF888_15955 [rbsB], EF888_16050 [rbsB])

Genes:
  EF888_01835: PAS domain S-box protein [K03406]
  EF888_10120: HAMP domain-containing protein [K03406]
  EF888_11985: methyl-accepting chemotaxis protein [K03406]
  EF888_05515: ABC transporter substrate-binding protein [K10439]
  EF888_08000: sugar ABC transporter substrate-binding protein [K10439]
  EF888_10835: sugar transporter [K10439]
  EF888_14420: sugar ABC transporter substrate-binding protein [K10439]
  EF888_15950: sugar ABC transporter substrate-binding protein [K10439]
  EF888_15955: ABC transporter substrate-binding protein [K10439]
  EF888_16050: ribose ABC transporter substrate-binding protein [K10439]
  EF888_12315: purine-binding chemotaxis protein CheW [K03408]
  EF888_12305: response regulator [K03413]
  EF888_12325: response regulator [K03413]
  cheB (EF888_11285): chemotaxis-specific protein-glutamate methyltransferase CheB [K03412; EC 3.1.1.61, 3.5.1.44]
  EF888_06895: PAS domain S-box protein [K13924; EC 2.1.1.80, 3.1.1.61]
  EF888_15910: chemotaxis protein [K13924; EC 2.1.1.80, 3.1.1.61]
  EF888_11280: chemotaxis protein CheD [K03411; EC 3.5.1.44]
  EF888_10305: hypothetical protein [K00575; EC 2.1.1.80]
  EF888_12320: protein-glutamate O-methyltransferase CheR [K00575; EC 2.1.1.80]
  EF888_09975: flagellar motor switch protein FliM [K02416]
  EF888_21550: chemotaxis protein MotB [K02557]
